MapMan bin: RNA biosynthesis > RNA polymerase II-dependent transcription > transcription co-activation > SAGA complex > component CHR5
Species: Manihot esculenta
Database: MapMan bin assignment (MapMan store resource 540)
Identifier: 15.3.4.3.4
Parent bin: RNA biosynthesis > RNA polymerase II-dependent transcription > transcription co-activation > SAGA complex

Genes assigned to this bin (2):
- LOC110600562 (protein CHROMATIN REMODELING 5)
- LOC110609570 (protein CHROMATIN REMODELING 5)
